Peroxisome - Myotis daubentonii (Daubenton's bat)
KEGG pathway mdt04146
Organism: Myotis daubentonii (Daubenton's bat) (Eukaryotes > Animals > Mammals > Chiroptera)
Projected from a reference pathway through KEGG orthologs, so not all of it need apply to this organism.
Class: Cellular Processes > Transport and catabolism

Peroxisomes are essential organelles that play a key role in redox signalling and lipid homeostasis. They contribute to many crucial metabolic processes such as fatty acid oxidation, biosynthesis of ether lipids and free radical detoxification. The biogenesis of peroxisomes starts with the early peroxins PEX3, PEX16 and PEX19 and proceeds via several steps. The import of membrane proteins into peroxisomes needs PEX19 for recognition, targeting and insertion via docking at PEX3. Matrix proteins in the cytosol are recognized by peroxisomal targeting signals (PTS) and transported to the docking complex at the peroxisomal membrane. Peroxisomes' deficiencies lead to severe and often fatal inherited peroxisomal disorders (PD). PDs are usually classified in two groups. The first group is disorders of peroxisome biogenesis which include Zellweger syndrome, and the second group is single peroxisomal enzyme deficiencies.

Interactions and regulation (reference wiring, genes placed by orthology)
- PEX1 is linked to PEX6 (relation type not given).
- PEX7 is linked to PEX5/PEX5L (relation type not given).
- PEX5/PEX5L is linked to PEX14 (relation type not given).
- PEX13 is linked to PEX14 (relation type not given).

Genes
- IDH2 (132222825): isocitrate dehydrogenase [K00031; EC 1.1.1.42]
- IDH1 (132238176): isocitrate dehydrogenase [K00031; EC 1.1.1.42]
- XDH (132213499): xanthine dehydrogenase/oxidase [K00106; EC 1.17.1.4, 1.17.3.2]
- ACOX1 (132219117): acyl-CoA oxidase [K00232; EC 1.3.3.6]
- ACOX3 (132221876): acyl-CoA oxidase [K00232; EC 1.3.3.6]
- DDO (132236997): D-aspartate oxidase [K00272; EC 1.4.3.1]
- DAO (132221709): D-amino-acid oxidase [K00273; EC 1.4.3.3]
- PIPOX (132218291): sarcosine oxidase / L-pipecolate oxidase [K00306; EC 1.5.3.1, 1.5.3.7]
- PAOX (132214414): N1-acetylpolyamine oxidase [K00308; EC 1.5.3.13]
- PHYH (132242277): phytanoyl-CoA hydroxylase [K00477; EC 1.14.11.18]
- 132242288: phytanoyl-CoA hydroxylase [K00477; EC 1.14.11.18]
- CRAT (132212461): carnitine O-acetyltransferase [K00624; EC 2.3.1.7]
- GNPAT (132222477): glyceronephosphate O-acyltransferase [K00649; EC 2.3.1.42]
- AGPS (132238488): alkyldihydroxyacetonephosphate synthase [K00803; EC 2.5.1.26]
- AGXT (132238434): alanine-glyoxylate transaminase / serine-glyoxylate transaminase / serine-pyruvate transaminase [K00830; EC 2.6.1.44, 2.6.1.45, 2.6.1.51]
- MVK (132222007): mevalonate kinase [K00869; EC 2.7.1.36]
- HMGCL (132231535): hydroxymethylglutaryl-CoA lyase [K01640; EC 4.1.3.4]
- HMGCLL1 (132237200): hydroxymethylglutaryl-CoA lyase [K01640; EC 4.1.3.4]
- AMACR (132233772): alpha-methylacyl-CoA racemase [K01796; EC 5.1.99.4]
- 132236653: alpha-methylacyl-CoA racemase [K01796; EC 5.1.99.4]
- 132212320: long-chain-fatty-acid---CoA ligase [K01897; EC 6.2.1.3]
- ACSL5 (132214338): long-chain-fatty-acid---CoA ligase [K01897; EC 6.2.1.3]
- ACSL4 (132224222): long-chain-fatty-acid---CoA ligase [K01897; EC 6.2.1.3]
- ACSL1 (132228744): long-chain-fatty-acid---CoA ligase [K01897; EC 6.2.1.3]
- 132230786: long-chain-fatty-acid---CoA ligase [K01897; EC 6.2.1.3]
- ACSL6 (132235617): long-chain-fatty-acid---CoA ligase [K01897; EC 6.2.1.3]
- ACSL3 (132238282): long-chain-fatty-acid---CoA ligase [K01897; EC 6.2.1.3]
- NUDT13 (132214838): NAD+ diphosphatase [K03426; EC 3.6.1.22]
- NUDT12 (132233385): NAD+ diphosphatase [K03426; EC 3.6.1.22]
- CAT (132241272): catalase [K03781; EC 1.11.1.6]
- SOD2 (132236730): superoxide dismutase, Fe-Mn family [K04564; EC 1.15.1.1]
- SOD1 (132229827): superoxide dismutase, Cu-Zn family [K04565; EC 1.15.1.1]
- ABCD1 (132225141): ATP-binding cassette, subfamily D (ALD), member 1 [K05675; EC 7.6.2.4]
- ABCD2 (132227452): ATP-binding cassette, subfamily D (ALD), member 2 [K05676; EC 7.6.2.4]
- ABCD3 (132230777): ATP-binding cassette, subfamily D (ALD), member 3 [K05677; EC 7.6.2.4]
- ABCD4 (132231455): ATP-binding cassette, subfamily D (ALD), member 4 [K05678; EC 7.6.2.8]
- CROT (132242904): carnitine O-octanoyltransferase [K05940; EC 2.3.1.137]
- PEX2 (132219988): peroxin-2 [K06664; EC 2.3.2.27, 2.3.2.36]
- ACAA1 (132215713): acetyl-CoA acyltransferase 1 [K07513; EC 2.3.1.16]
- EHHADH (132230187): enoyl-CoA hydratase / 3-hydroxyacyl-CoA dehydrogenase / 3,2-trans-enoyl-CoA isomerase [K07514; EC 4.2.1.17, 1.1.1.35, 5.3.3.8]
- PECR (132238206): peroxisomal trans-2-enoyl-CoA reductase [K07753; EC 1.3.1.38]
- 132235327: soluble epoxide hydrolase / lipid-phosphate phosphatase [K08726; EC 3.3.2.10, 3.1.3.76]
- 132235331: soluble epoxide hydrolase / lipid-phosphate phosphatase [K08726; EC 3.3.2.10, 3.1.3.76]
- SLC27A2 (132237383): solute carrier family 27 (fatty acid transporter), member 2 [K08746; EC 6.2.1.-, 6.2.1.3]
- SCP2 (132231067): sterol carrier protein 2 [K08764; EC 2.3.1.176]
- ACOX2 (132215244): 3alpha,7alpha,12alpha-trihydroxy-5beta-cholestanoyl-CoA 24-hydroxylase [K10214; EC 1.17.99.3]
- 132240790: dehydrogenase/reductase SDR family member 4 [K11147; EC 1.1.-.-]
- PRDX5 (132241468): peroxiredoxin 5 [K11187; EC 1.11.1.24]
- HAO2 (132220683): (S)-2-hydroxy-acid oxidase [K11517; EC 1.1.3.15]
- HAO1 (132239364): (S)-2-hydroxy-acid oxidase [K11517; EC 1.1.3.15]
- ACOT8 (132239885): acyl-CoA thioesterase 8 [K11992; EC 3.1.2.27]
- HACL1 (132215583): 2-hydroxyacyl-CoA lyase [K12261; EC 4.1.2.63]
- HSD17B4 (132233327): (3R)-3-hydroxyacyl-CoA dehydrogenase / 3a,7a,12a-trihydroxy-5b-cholest-24-enoyl-CoA hydratase / enoyl-CoA hydratase 2 [K12405; EC 1.1.1.-, 4.2.1.107, 4.2.1.119]
- DECR2 (132232844): 2,4-dienoyl-CoA reductase [(3E)-enoyl-CoA-producing], peroxisomal [K13237; EC 1.3.1.124]
- ECI2 (132230678): Delta3-Delta2-enoyl-CoA isomerase [K13239; EC 5.3.3.8]
- NOS2 (132218331): nitric-oxide synthase, inducible [K13241; EC 1.14.13.39]
- PMVK (132221217): phosphomevalonate kinase [K13273; EC 2.7.4.2]
- PRDX1 (132231225): peroxiredoxin 1 [K13279; EC 1.11.1.24]
- GSTK1 (132242858): glutathione S-transferase kappa 1 [K13299; EC 2.5.1.18]
- PEX16 (132241225): peroxin-16 [K13335]
- PEX3 (132236951): peroxin-3 [K13336]
- PEX19 (132220622): peroxin-19 [K13337]
- PEX1 (132242930): peroxin-1 [K13338; EC 3.6.4.-]
- PEX6 (132237308): peroxin-6 [K13339; EC 3.6.4.-]
- PEX7 (132236923): peroxin-7 [K13341]
- PEX5 (132227233): peroxin-5 [K13342]
- PEX5L (132230137): peroxin-5 [K13342]
- PEX14 (132231696): peroxin-14 [K13343]
- PEX13 (132213331): peroxin-13 [K13344]
- PEX12 (132218792): peroxin-12 [K13345]
- PEX10 (132231771): peroxin-10 [K13346; EC 2.3.2.27]
- PXMP2 (132221642): peroxisomal membrane protein 2 [K13347]
- MPV17 (132213539): protein Mpv17 [K13348]
- MPV17L2 (132234812): protein Mpv17 [K13348]
- MPV17L (132233115): Mpv17-like protein [K13349]
- PXMP4 (132239526): peroxisomal membrane protein 4 [K13350]
- PEX11A (132222925): peroxin-11A [K13351]
- PEX11B (132220984): peroxin-11B [K13352]
- PEX11G (132234622): peroxin-11C [K13353]
- SLC25A17 (132226930): solute carrier family 25 (peroxisomal adenine nucleotide transporter), member 17 [K13354]
- NUDT19 (132217068): acyl-coenzyme A diphosphatase NUDT19, mitochondrial [K13355; EC 3.6.1.77]
- FAR2 (132227415): alcohol-forming fatty acyl-CoA reductase [K13356; EC 1.2.1.84]
- FAR1 (132240987): alcohol-forming fatty acyl-CoA reductase [K13356; EC 1.2.1.84]
- NUDT7 (132217297): peroxisomal coenzyme A diphosphatase NUDT7 [K17879; EC 3.6.1.77]
